MapMan bin: Cell cycle organisation > mitosis and meiosis > chromosome segregation > kinetochore proteins > center kinetochore protein (Mis12)
Species: Setaria italica
Database: MapMan bin assignment (PLAZA 5.0)
Identifier: 13.3.2.3.3
Parent bin: Cell cycle organisation > mitosis and meiosis > chromosome segregation > kinetochore proteins

Genes assigned to this bin (1):
- Seita.1G137200
